Phosphatidylinositol signaling system - Gossypium raimondii
KEGG pathway gra04070
Organism: Gossypium raimondii (Eukaryotes > Plants > Eudicots > Mallow family)
Genes are placed on KEGG's reference pathway by orthology. The organism may not use every step.
Class: Environmental Information Processing > Signal transduction

[Reactions]
- 1D-myo-Inositol 3-phosphate => myo-Inositol. 1D-myo-Inositol 3-phosphate + H2O <=> myo-Inositol + Orthophosphate (R01187, EC 3.1.3.25). Catalysed by myo-inositol-1(or 4)-monophosphatase: 105769302, 105769303; inositol-phosphate phosphatase / L-galactose 1-phosphate phosphatase: 105769546, 105776961; inositol-phosphate phosphatase / L-galactose 1-phosphate phosphatase / histidinol-phosphatase: 105795327.
- myo-Inositol + CDP-diacylglycerol => 1-Phosphatidyl-D-myo-inositol. CDP-diacylglycerol + myo-Inositol <=> CMP + 1-Phosphatidyl-D-myo-inositol (R01802, EC 2.7.8.11). Catalysed by CDP-diacylglycerol--inositol 3-phosphatidyltransferase: 105785923.
- 1-Phosphatidyl-D-myo-inositol => 1,2-Diacyl-sn-glycerol + Inositol 1-phosphate. 1-Phosphatidyl-D-myo-inositol + H2O <=> Inositol 1-phosphate + 1,2-Diacyl-sn-glycerol (R03332, EC 3.1.4.11). Catalysed by phosphatidylinositol phospholipase C, delta: 105777827, 105780353, 105773437, 105770227, 105770228, 105768302, 105771549, 105799161.
- Inositol 1-phosphate => myo-Inositol. Inositol 1-phosphate + H2O <=> myo-Inositol + Orthophosphate (R01185, EC 3.1.3.25). Catalysed by myo-inositol-1(or 4)-monophosphatase: 105769302, 105769303; inositol-phosphate phosphatase / L-galactose 1-phosphate phosphatase: 105769546, 105776961; inositol-phosphate phosphatase / L-galactose 1-phosphate phosphatase / histidinol-phosphatase: 105795327.
- 1,2-Diacyl-sn-glycerol => Phosphatidate. ATP + 1,2-Diacyl-sn-glycerol <=> ADP + Phosphatidate (R02240, EC 2.7.1.107). Catalysed by diacylglycerol kinase (ATP): 105788231, 105779710, 105792820, 105764183, 105764697, 105782726, 105771261, 105783246.
- Phosphatidate => CDP-diacylglycerol. CTP + Phosphatidate <=> Diphosphate + CDP-diacylglycerol (R01799, EC 2.7.7.41). Catalysed by phosphatidate cytidylyltransferase: 105781236, 105790240, 105797674, 105773219, 105768698, 105776070.
- 1-Phosphatidyl-D-myo-inositol => 1-Phosphatidyl-1D-myo-inositol 4-phosphate. ATP + 1-Phosphatidyl-D-myo-inositol <=> ADP + 1-Phosphatidyl-1D-myo-inositol 4-phosphate (R03361, EC 2.7.1.67). Catalysed by phosphatidylinositol 4-kinase A: 105795146, 105779501; phosphatidylinositol 4-kinase B: 105763569.
- 1-Phosphatidyl-1D-myo-inositol 4-phosphate => 1-Phosphatidyl-D-myo-inositol 4,5-bisphosphate. ATP + 1-Phosphatidyl-1D-myo-inositol 4-phosphate <=> ADP + 1-Phosphatidyl-D-myo-inositol 4,5-bisphosphate (R03469, EC 2.7.1.68). Catalysed by 1-phosphatidylinositol-4-phosphate 5-kinase: 105786395, 105788327, 105787346, 105791551, 105795477, 105780930, 105776478, 105781219, 105769617, 105770209, 105770518, 105767918, 105779669, 105762438.
- 1-Phosphatidyl-D-myo-inositol 4,5-bisphosphate => D-myo-Inositol 1,4,5-trisphosphate + 1,2-Diacyl-sn-glycerol. 1-Phosphatidyl-D-myo-inositol 4,5-bisphosphate + H2O <=> D-myo-Inositol 1,4,5-trisphosphate + 1,2-Diacyl-sn-glycerol (R03435, EC 3.1.4.11). Catalysed by phosphatidylinositol phospholipase C, delta: 105777827, 105780353, 105773437, 105770227, 105770228, 105768302, 105771549, 105799161.
- 1D-myo-Inositol 1,4-bisphosphate => myo-Inositol 4-phosphate. 1D-myo-Inositol 1,3,4-trisphosphate + H2O <=> D-myo-Inositol 3,4-bisphosphate + Orthophosphate (R03427, EC 3.1.3.57). Catalysed by 3'(2'), 5'-bisphosphate nucleotidase / inositol polyphosphate 1-phosphatase: 105777076, 105798049, 105798241.
- myo-Inositol 4-phosphate => myo-Inositol. myo-Inositol 4-phosphate + H2O <=> myo-Inositol + Orthophosphate (R01186, EC 3.1.3.25). Catalysed by myo-inositol-1(or 4)-monophosphatase: 105769302, 105769303; inositol-phosphate phosphatase / L-galactose 1-phosphate phosphatase: 105769546, 105776961; inositol-phosphate phosphatase / L-galactose 1-phosphate phosphatase / histidinol-phosphatase: 105795327.
- 1D-myo-Inositol 1,3,4-trisphosphate => D-myo-Inositol 3,4-bisphosphate. 1D-myo-Inositol 1,4-bisphosphate + H2O <=> myo-Inositol 4-phosphate + Orthophosphate (R03393, EC 3.1.3.57). Catalysed by 3'(2'), 5'-bisphosphate nucleotidase / inositol polyphosphate 1-phosphatase: 105777076, 105798049, 105798241.
- 1D-myo-Inositol 1,3,4-trisphosphate => 1D-myo-Inositol 1,3,4,6-tetrakisphosphate. ATP + 1D-myo-Inositol 1,3,4-trisphosphate <=> ADP + 1D-myo-Inositol 1,3,4,6-tetrakisphosphate (R03429, EC 2.7.1.159). Catalysed by inositol-1,3,4-trisphosphate 5/6-kinase / inositol-tetrakisphosphate 1-kinase: 105787950, 105795156, 105774216, 105769390, 105802002, 105800315.
- 1D-myo-Inositol 1,3,4,6-tetrakisphosphate => 1D-myo-Inositol 1,3,4,5,6-pentakisphosphate. ATP + 1D-myo-Inositol 1,3,4,6-tetrakisphosphate <=> ADP + 1D-myo-Inositol 1,3,4,5,6-pentakisphosphate (R03478, EC 2.7.1.140). Catalysed by inositol-polyphosphate multikinase: 105788652, 105764851, 105801747.
- 1D-myo-Inositol 1,3,4,5,6-pentakisphosphate => Phytic acid. Phytic acid + ADP <=> 1D-myo-Inositol 1,3,4,5,6-pentakisphosphate + ATP (R05202, EC 2.7.1.158). Catalysed by inositol-pentakisphosphate 2-kinase: 105774234, 105769035.
- Phytic acid => 1-Diphosinositol pentakisphosphate. ATP + Phytic acid <=> ADP + 1-Diphosinositol pentakisphosphate (R05799, EC 2.7.4.24). Catalysed by inositol-hexakisphosphate/diphosphoinositol-pentakisphosphate 1-kinase: 105798248, 105779454.
- 5-PP-InsP5 => 1D-myo-Inositol 1,5-bis(diphosphate) 2,3,4,6-tetrakisphosphate. ATP + 5-PP-InsP5 <=> ADP + 1D-myo-Inositol 1,5-bis(diphosphate) 2,3,4,6-tetrakisphosphate (R08964, EC 2.7.4.24). Catalysed by inositol-hexakisphosphate/diphosphoinositol-pentakisphosphate 1-kinase: 105798248, 105779454.
- 1D-myo-Inositol 1,3,4,5-tetrakisphosphate => 1D-myo-Inositol 1,3,4,5,6-pentakisphosphate. ATP + 1D-myo-Inositol 1,3,4,5-tetrakisphosphate <=> ADP + 1D-myo-Inositol 1,3,4,5,6-pentakisphosphate (R10953, EC 2.7.1.151). Catalysed by inositol-polyphosphate multikinase: 105788652, 105764851, 105801747.
- D-myo-Inositol 1,4,5-trisphosphate => 1D-myo-Inositol 1,4,5,6-tetrakisphosphate. ATP + D-myo-Inositol 1,4,5-trisphosphate <=> ADP + 1D-myo-Inositol 1,4,5,6-tetrakisphosphate (R05800, EC 2.7.1.151). Catalysed by inositol-polyphosphate multikinase: 105788652, 105764851, 105801747.
- 1D-myo-Inositol 1,4,5,6-tetrakisphosphate => 1D-myo-Inositol 1,3,4,5,6-pentakisphosphate. ATP + 1D-myo-Inositol 1,4,5,6-tetrakisphosphate <=> ADP + 1D-myo-Inositol 1,3,4,5,6-pentakisphosphate (R05801, EC 2.7.1.151). Catalysed by inositol-polyphosphate multikinase: 105788652, 105764851, 105801747.
- 1-Phosphatidyl-1D-myo-inositol 3-phosphate => 1-Phosphatidyl-D-myo-inositol. 1-Phosphatidyl-1D-myo-inositol 3-phosphate + H2O <=> 1-Phosphatidyl-D-myo-inositol + Orthophosphate (R03363, EC 3.1.3.67). Catalysed by phosphatidylinositol-3,4,5-trisphosphate 3-phosphatase and dual-specificity protein phosphatase PTEN: 105773283, 105795228, 105802231, 105802490, 105762800.
- 1-Phosphatidyl-D-myo-inositol => 1-Phosphatidyl-1D-myo-inositol 3-phosphate. ATP + 1-Phosphatidyl-D-myo-inositol <=> ADP + 1-Phosphatidyl-1D-myo-inositol 3-phosphate (R03362, EC 2.7.1.137). Catalysed by phosphatidylinositol 3-kinase: 105785783.
- 1-Phosphatidyl-1D-myo-inositol 3-phosphate => 1-Phosphatidyl-1D-myo-inositol 3,5-bisphosphate. ATP + 1-Phosphatidyl-1D-myo-inositol 3-phosphate <=> ADP + 1-Phosphatidyl-1D-myo-inositol 3,5-bisphosphate (R05802, EC 2.7.1.150). Catalysed by 1-phosphatidylinositol-3-phosphate 5-kinase: 105798034, 105785721, 105794440, 105798997, 105799444, 105768933, 105769893, 105774068, 105777787.
- 1-Phosphatidyl-1D-myo-inositol 3,5-bisphosphate => 1-Phosphatidyl-1D-myo-inositol 5-phosphate. 1-Phosphatidyl-1D-myo-inositol 3,5-bisphosphate + H2O <=> 1-Phosphatidyl-1D-myo-inositol 5-phosphate + Orthophosphate (R10928, EC 3.1.3.95). Catalysed by myotubularin-related protein 1/2: 105785321, 105763609.
- Phosphatidylinositol-3,4,5-trisphosphate => 1-Phosphatidyl-D-myo-inositol 4,5-bisphosphate. Phosphatidylinositol-3,4,5-trisphosphate + H2O <=> 1-Phosphatidyl-D-myo-inositol 4,5-bisphosphate + Orthophosphate (R04513, EC 3.1.3.67). Catalysed by phosphatidylinositol-3,4,5-trisphosphate 3-phosphatase and dual-specificity protein phosphatase PTEN: 105773283, 105795228, 105802231, 105802490, 105762800.
- 1-Phosphatidyl-1D-myo-inositol 4-phosphate => 1,2-Diacyl-sn-glycerol + 1D-myo-Inositol 1,4-bisphosphate. 1-Phosphatidyl-1D-myo-inositol 4-phosphate + H2O <=> 1D-myo-Inositol 1,4-bisphosphate + 1,2-Diacyl-sn-glycerol (R10952, EC 3.1.4.11). Catalysed by phosphatidylinositol phospholipase C, delta: 105777827, 105780353, 105773437, 105770227, 105770228, 105768302, 105771549, 105799161.
- 1-Phosphatidyl-1D-myo-inositol 4-phosphate => 1-Phosphatidyl-D-myo-inositol. 1-Phosphatidyl-1D-myo-inositol 4-phosphate + H2O <=> 1-Phosphatidyl-D-myo-inositol + Orthophosphate (R11680, EC 3.1.3.-). Catalysed by phosphatidylinositol 4-phosphatase: 105777346, 105787398, 105780360.
- 1-Phosphatidyl-D-myo-inositol => 1-Phosphatidyl-1D-myo-inositol 5-phosphate. ATP + 1-Phosphatidyl-D-myo-inositol <=> ADP + 1-Phosphatidyl-1D-myo-inositol 5-phosphate (R10951, EC 2.7.1.150). Catalysed by 1-phosphatidylinositol-3-phosphate 5-kinase: 105798034, 105785721, 105794440, 105798997, 105799444, 105768933, 105769893, 105774068, 105777787.

[Other genes on the map]
- 105793327: calmodulin-7 [K02183]
- 105790042: calmodulin [K02183]
- 105765700: calmodulin [K02183]
- 105782326: calmodulin [K02183]
- 105778921: LOW QUALITY PROTEIN: probable calcium-binding protein CML46 [K02183]
- 105779195: probable calcium-binding protein CML46 [K02183]
- 105780608: probable calcium-binding protein CML46 [K02183]
- 105767412: calmodulin-7 [K02183]
- 105778504: calcium-binding protein CP1 [K02183]
- 105799288: calmodulin-7 [K02183]
- 105800697: calcium-binding protein CP1 [K02183]
- 105790680: calmodulin-like protein 8 [K02183]
- 105803145: calmodulin [K02183]
- 105798171: probable calcium-binding protein CML46 [K02183]
- 105802475: probable calcium-binding protein CML46 [K02183]
- 105764659: probable calcium-binding protein CML45 [K02183]
